Organism: Sphaerulina musiva SO2202. Proteins placed by automatic annotation (unreviewed entries).

Sub-pathway: betaine aldehyde from choline (monooxygenase route)
Step 1 of 1: choline monooxygenase (EC 1.14.15.7). Genes: SEPMUDRAFT_87549 (N1QLF6)
  choline + 2 reduced [2Fe-2S]-[ferredoxin] + O2 + 2 H(+) = betaine aldehyde hydrate + 2 oxidized [2Fe-2S]-[ferredoxin] + H2O [RHEA:17769]

Pathway: betaine biosynthesis via choline pathway (amine and polyamine biosynthesis) in Sphaerulina musiva SO2202.
